EMBL GEMs Leifsonia aquatica ATCC 14665: Transport, extracellular
Organism: Leifsonia aquatica ATCC 14665
35 reactions and 25 genes.
The model file names no subsystems; reactions are grouped by the subsystem or pathway that their identifiers have in BiGG, VMH, KEGG or MetaCyc, so a group may be only a fragment of its pathway.

1. 4 aminobutyrate reversible transport in via proton symport
   4-Aminobutanoate [extracellular space] + H+ [extracellular space] <=> 4-Aminobutanoate [cytosol] + H+ [cytosol]

2. Acetoacetate transport via proton symport
   Acetoacetate [extracellular space] + H+ [extracellular space] <=> Acetoacetate [cytosol] + H+ [cytosol]

3. Acetaldehyde reversible transport
   Acetaldehyde [extracellular space] <=> Acetaldehyde [cytosol]
   Genes: none (spontaneous)

4. 2 oxoglutarate reversible transport via symport
   2-Oxoglutarate [extracellular space] + H+ [extracellular space] <=> 2-Oxoglutarate [cytosol] + H+ [cytosol]
   Genes: WP_021763602.1

5. D arabinose reversible transport
   D Arabinose [extracellular space] <=> D Arabinose [cytosol]

6. L arganine reversible transport via proton symport
   L-Arginine [extracellular space] + H+ [extracellular space] => L-Arginine [cytosol] + H+ [cytosol]
   Genes: WP_039921899.1

7. ARGtiDF
   L-Arginine [extracellular space] <=> L-Arginine [cytosol]
   Genes: WP_021757414.1

8. Citrate reversible transport via symport
   Citrate [extracellular space] + H+ [extracellular space] => Citrate [cytosol] + H+ [cytosol]
   Genes: WP_081703917.1

9. CO2 transporter via diffusion
   CO2 [extracellular space] <=> CO2 [cytosol]
   Genes: none (spontaneous)

10. Deoxyadenosine transport in via proton symport
   Deoxyadenosine [extracellular space] + H+ [extracellular space] => Deoxyadenosine [cytosol] + H+ [cytosol]
   Genes: WP_021764892.1

11. Deoxyribose transport via ABC system
   ATP [cytosol] + H2O [cytosol] + Deoxyribose [extracellular space] => ADP [cytosol] + H+ [cytosol] + Phosphate [cytosol] + Deoxyribose [cytosol]
   Genes: WP_021759191.1 and WP_021762503.1 and WP_021765425.1 and WP_021765427.1

12. Ethanolamine transport via diffusion  extracellular
   Ethanolamine [extracellular space] <=> Ethanolamine [cytosol]

13. Formate transport via diffusion
   Formate [extracellular space] <=> Formate [cytosol]

14. Glyceraldehyde facilitated diffusion
   D-Glyceraldehyde [extracellular space] <=> D-Glyceraldehyde [cytosol]
   Genes: WP_039924258.1

15. Glycolate transport via proton symport, reversible
   Glycolate [extracellular space] + H+ [extracellular space] <=> Glycolate [cytosol] + H+ [cytosol]

16. Glycerol transport via channel
   Glycerol [cytosol] <=> Glycerol [extracellular space]
   Genes: WP_039924258.1

17. Guanosine transport in via proton symport
   Guanosine [extracellular space] + H+ [extracellular space] => Guanosine [cytosol] + H+ [cytosol]
   Genes: WP_021764892.1

18. Guanine reversible transport via proton symport
   Guanine [extracellular space] + H+ [extracellular space] => Guanine [cytosol] + H+ [cytosol]
   Genes: WP_051336990.1

19. H2O transport via diffusion
   H2O [extracellular space] <=> H2O [cytosol]
   Genes: WP_021760777.1 (can also be spontaneous)

20. H2St
   Hydrogen sulfide [extracellular space] <=> Hydrogen sulfide [cytosol]
   Genes: none (spontaneous)

21. Hypoxanthine reversible transport via proton symport
   H+ [extracellular space] + Hypoxanthine [extracellular space] => H+ [cytosol] + Hypoxanthine [cytosol]
   Genes: WP_051336990.1

22. Potassium reversible transport  via proton symport
   H+ [extracellular space] + Potassium [extracellular space] => H+ [cytosol] + Potassium [cytosol]
   Genes: WP_021758525.1 or WP_021762603.1 or (WP_021758523.1 and WP_021758525.1)

23. L lactate reversible transport via proton symport
   H+ [extracellular space] + L-Lactate [extracellular space] <=> H+ [cytosol] + L-Lactate [cytosol]
   Genes: WP_021763749.1

24. LYStiDF
   L-Lysine [extracellular space] <=> L-Lysine [cytosol]
   Genes: WP_021757414.1

25. Sodium proton antiporter  HNA is 11
   Sodium [cytosol] + H+ [extracellular space] => H+ [cytosol] + Sodium [extracellular space]
   Genes: WP_021755476.1 or WP_021762698.1 or WP_021762891.1 or WP_021765144.1 or WP_021765205.1 or WP_021765507.1

26. Sodium proton antiporter (H:NA is 1.5)
   2 Sodium [cytosol] + 3 H+ [extracellular space] => 3 H+ [cytosol] + 2 Sodium [extracellular space]
   Genes: WP_021765144.1

27. Ammonia reversible transport
   Ammonium [extracellular space] <=> Ammonium [cytosol]
   Genes: WP_021763281.1 (can also be spontaneous)

28. O2 transport  diffusion
   O2 [extracellular space] <=> O2 [cytosol]
   Genes: none (spontaneous)

29. Ornithine transport via diffusion
   Ornithine [extracellular space] <=> Ornithine [cytosol]
   Genes: WP_021757414.1

30. L proline reversible transport via proton symport
   H+ [extracellular space] + L-Proline [extracellular space] <=> H+ [cytosol] + L-Proline [cytosol]
   Genes: WP_021763480.1

31. Pyruvate transport in via proton symport
   H+ [extracellular space] + Pyruvate [extracellular space] <=> H+ [cytosol] + Pyruvate [cytosol]
   Genes: WP_021763749.1

32. Spermidine transport out via proton antiport
   Spermidine [cytosol] + H+ [extracellular space] => H+ [cytosol] + Spermidine [extracellular space]
   Genes: WP_021762726.1

33. Thiamine transport in via proton symport
   H+ [extracellular space] + Thiamin [extracellular space] => H+ [cytosol] + Thiamin [cytosol]

34. Urea transport via facilitate diffusion
   Urea [extracellular space] <=> Urea [cytosol]
   Genes: WP_039924258.1

35. Xanthosine transport in via proton symport
   H+ [extracellular space] + Xanthosine [extracellular space] <=> H+ [cytosol] + Xanthosine [cytosol]
   Genes: WP_021764892.1

Genes: WP_021763602.1, WP_039921899.1, WP_021757414.1, WP_081703917.1, WP_021764892.1, WP_021759191.1, WP_021762503.1, WP_021765425.1, WP_021765427.1, WP_039924258.1, WP_051336990.1, WP_021760777.1, WP_021758525.1, WP_021762603.1, WP_021758523.1, WP_021763749.1, WP_021755476.1, WP_021762698.1, WP_021762891.1, WP_021765144.1, WP_021765205.1, WP_021765507.1, WP_021763281.1, WP_021763480.1, WP_021762726.1